L-homocysteine biosynthesis in Physcomitrium patens

Class: Amino-acid biosynthesis. Proteins placed by automatic annotation (unreviewed entries).

Sub-pathway: L-homocysteine from S-adenosyl-L-homocysteine
Step 1 of 1: adenosylhomocysteinase (EC 3.13.2.1). Genes: LOC112295941 (A9RPH2), LOC112295965 (A9RPK9), LOC112272665 (A0A2K1IYF9), Pp3c19_13710 (A0A7I4BHV3)
  S-adenosyl-L-homocysteine + H2O = L-homocysteine + adenosine [RHEA:21708]
